# Sulfoquinovose metabolism - Parasphingopyxis algicola
KEGG pathway palg00566
Organism: Parasphingopyxis algicola (Prokaryotes > Bacteria > Alphaproteobacteria > Parasphingopyxis)
Genes are placed on KEGG's reference pathway by orthology. The organism may not use every step.

Reactions
  UDP-glucose => UDP-6-sulfoquinovose. UDP-glucose + Sulfite <=> UDP-6-sulfoquinovose + H2O (R05775, EC 3.13.1.1). Catalysed by UDP-sulfoquinovose synthase: HFP57_13685.
  6-Dehydro-D-glucose => D-Glucose. D-Glucose + NADP+ <=> 6-Dehydro-D-glucose + NADPH + H+ (R12997, EC 1.1.1.432). Catalysed by 6-dehydroglucose reductase: HFP57_10225.
  (2R)-3-Sulfolactate <=> 3-Sulfopyruvate. (2R)-3-Sulfolactate + NAD+ <=> 3-Sulfopyruvate + NADH + H+ (R07136, EC 1.1.1.37). Catalysed by malate dehydrogenase: mdh (HFP57_08820).

Other genes on the map
  HFP57_10230: alpha-glucosidase [K15922; EC 3.2.1.199]
